Glycerol degradation via glycerol kinase pathway in Streptococcus anginosus subsp. whileyi CCUG 39159

Class: Polyol metabolism. Proteins placed by automatic annotation (unreviewed entries).

Sub-pathway: sn-glycerol 3-phosphate from glycerol
Step 1 of 1: glycerol kinase (EC 2.7.1.30). Genes: glpK (HMPREF1043_1967, I0SD37)
  glycerol + ATP = sn-glycerol 3-phosphate + ADP + H(+) [RHEA:21644]
